Lipopolysaccharide biosynthesis in Bacteroides graminisolvens DSM 19988 = JCM 15093

Class: Bacterial outer membrane biogenesis. Proteins placed by automatic annotation (unreviewed entries).

Member: 3-deoxy-8-phosphooctulonate synthase (EC 2.5.1.55). Genes: JCM15093_1471 (A0A069D7X3)
  D-arabinose 5-phosphate + phosphoenolpyruvate + H2O = 3-deoxy-alpha-D-manno-2-octulosonate-8-phosphate + phosphate [RHEA:14053]
